Pathway: Phosphotransferase system (PTS) - Candidatus Moranella endobia PCIT
KEGG pathway men02060
Organism: Candidatus Moranella endobia PCIT (Prokaryotes > Bacteria > Enterobacteria > Moranella)
Genes are placed on KEGG's reference pathway by orthology. The organism may not use every step.
Only part of this genome's gene assignments is listed here.
Class: Environmental Information Processing > Membrane transport

[Interactions and regulation (reference wiring, genes placed by orthology)]
ptsI activates ptsH by phosphorylation.
ptsH activates MEPCIT_159 [manX] by phosphorylation.
MEPCIT_159 [manX] is linked to D-Mannose 6-phosphate (relation type not given).
D-Mannose is linked to MEPCIT_159 [manX] (relation type not given).

[Genes]
ptsH (MEPCIT_312): phosphocarrier protein HPr [K02784]
MEPCIT_159: putative PTS system, mannose\/sorbose family, IIAB component [K02794; EC 2.7.1.191]
ptsI (MEPCIT_313): putative phosphoenolpyruvate-protein phosphotransferase [K08483; EC 2.7.3.9]
